Terpenoid backbone biosynthesis - Streptomyces davaonensis
KEGG pathway sdv00900
Organism: Streptomyces davaonensis (Prokaryotes > Bacteria > Actinomycetota > Streptomyces)
Projected from a reference pathway through KEGG orthologs, so not all of it need apply to this organism.
Class: Metabolism > Metabolism of terpenoids and polyketides

Terpenoids, also known as isoprenoids, are a large class of natural products consisting of isoprene (C5) units. There are two biosynthetic pathways, the mevalonate pathway and the non-mevalonate pathway or the MEP/DOXP pathway, for the terpenoid building blocks: isopentenyl diphosphate (IPP) and dimethylallyl diphosphate (DMAPP). The action of prenyltransferases then generates higher-order building blocks: geranyl diphosphate (GPP), farsenyl diphosphate (FPP), and geranylgeranyl diphosphate (GGPP), which are the precursors of monoterpenoids (C10), sesquiterpenoids (C15), and diterpenoids (C20), respectively. Condensation of these building blocks gives rise to the precursors of sterols (C30) and carotenoids (C40). The MEP/DOXP pathway is absent in higher animals and fungi, but in green plants the MEP/DOXP and mevalonate pathways co-exist in separate cellular compartments. The MEP/DOXP pathway, operating in the plastids, is responsible for the formation of essential oil monoterpenes and linalyl acetate, some sesquiterpenes, diterpenes, and carotenoids and phytol. The mevalonate pathway, operating in the cytosol, gives rise to triterpenes, sterols, and most sesquiterpenes.

C5 isoprenoid biosynthesis, non-mevalonate pathway (module M00096, complete in this genome)
1. D-Glyceraldehyde 3-phosphate + Pyruvate <=> 1-Deoxy-D-xylulose 5-phosphate. Pyruvate + D-Glyceraldehyde 3-phosphate <=> 1-Deoxy-D-xylulose 5-phosphate + CO2 (R05636, EC 2.2.1.7). Catalysed by 1-deoxy-D-xylulose-5-phosphate synthase: dxs1 (BN159_1593), dxs2 (BN159_2401).
2. 1-Deoxy-D-xylulose 5-phosphate => 2-C-Methyl-D-erythritol 4-phosphate. 2-C-Methyl-D-erythritol 4-phosphate + NADP+ <=> 1-Deoxy-D-xylulose 5-phosphate + NADPH + H+ (R05688, EC 1.1.1.267). Catalysed by 1-deoxy-D-xylulose-5-phosphate reductoisomerase: dxr (BN159_2738).
3. 2-C-Methyl-D-erythritol 4-phosphate => 4-(Cytidine 5'-diphospho)-2-C-methyl-D-erythritol. 2-C-Methyl-D-erythritol 4-phosphate + CTP <=> 4-(Cytidine 5'-diphospho)-2-C-methyl-D-erythritol + Diphosphate (R05633, EC 2.7.7.60). Catalysed by 2-C-methyl-D-erythritol 4-phosphate cytidylyltransferase: ispD (BN159_4845).
4. 4-(Cytidine 5'-diphospho)-2-C-methyl-D-erythritol => 2-Phospho-4-(cytidine 5'-diphospho)-2-C-methyl-D-erythritol. 4-(Cytidine 5'-diphospho)-2-C-methyl-D-erythritol + ATP <=> 2-Phospho-4-(cytidine 5'-diphospho)-2-C-methyl-D-erythritol + ADP (R05634, EC 2.7.1.148). Catalysed by 4-diphosphocytidyl-2-C-methyl-D-erythritol kinase: ispE (BN159_5129).
5. 2-Phospho-4-(cytidine 5'-diphospho)-2-C-methyl-D-erythritol => 2-C-Methyl-D-erythritol 2,4-cyclodiphosphate. 2-Phospho-4-(cytidine 5'-diphospho)-2-C-methyl-D-erythritol <=> 2-C-Methyl-D-erythritol 2,4-cyclodiphosphate + CMP (R05637, EC 4.6.1.12). Catalysed by 2-C-methyl-D-erythritol 2,4-cyclodiphosphate synthase: ispF (BN159_4846).
6. 2-C-Methyl-D-erythritol 2,4-cyclodiphosphate => 1-Hydroxy-2-methyl-2-butenyl 4-diphosphate. 2-C-Methyl-D-erythritol 2,4-cyclodiphosphate + 2 Reduced ferredoxin <=> 1-Hydroxy-2-methyl-2-butenyl 4-diphosphate + H2O + 2 Oxidized ferredoxin (R08689, EC 1.17.7.1). Catalysed by (E)-4-hydroxy-3-methylbut-2-enyl-diphosphate synthase: ispG2 (BN159_1594), ispG1 (BN159_2736). Alternatively: 1-Hydroxy-2-methyl-2-butenyl 4-diphosphate + H2O + Oxidized flavodoxin <=> 2-C-Methyl-D-erythritol 2,4-cyclodiphosphate + Reduced flavodoxin (R10859, EC 1.17.7.3). Catalysed by (E)-4-hydroxy-3-methylbut-2-enyl-diphosphate synthase: ispG2, ispG1.
7. 1-Hydroxy-2-methyl-2-butenyl 4-diphosphate => Isopentenyl diphosphate. 1-Hydroxy-2-methyl-2-butenyl 4-diphosphate + 2 Reduced ferredoxin + 2 H+ <=> Isopentenyl diphosphate + 2 Oxidized ferredoxin + H2O (R05884, EC 1.17.7.4). Catalysed by 4-hydroxy-3-methylbut-2-en-1-yl diphosphate reductase: ispH (BN159_3342).
8. Isopentenyl diphosphate <=> Dimethylallyl diphosphate (R01123, EC 5.3.3.2). Catalysed by isopentenyl-diphosphate Delta-isomerase: idi (BN159_1669), fni (BN159_7953).

C5 isoprenoid biosynthesis, mevalonate pathway (module M00095, complete in this genome)
1. Acetyl-CoA <=> Acetoacetyl-CoA. 2 Acetyl-CoA <=> CoA + Acetoacetyl-CoA (R00238, EC 2.3.1.16, 2.3.1.9). Catalysed by acetyl-CoA C-acetyltransferase: fadA1 (BN159_1690), thlA1 (BN159_1372), BN159_3016, thlA3 (BN159_5199), pcaF3 (BN159_6433), BN159_8183, phaA (BN159_6032).
2. Acetoacetyl-CoA + Acetyl-CoA => (S)-3-Hydroxy-3-methylglutaryl-CoA. (S)-3-Hydroxy-3-methylglutaryl-CoA + CoA <=> Acetyl-CoA + H2O + Acetoacetyl-CoA (R01978, EC 2.3.3.10). Catalysed by hydroxymethylglutaryl-CoA synthase: BN159_7955.
3. (S)-3-Hydroxy-3-methylglutaryl-CoA => (R)-Mevalonate. (R)-Mevalonate + CoA + 2 NADP+ <=> (S)-3-Hydroxy-3-methylglutaryl-CoA + 2 NADPH + 2 H+ (R02082, EC 1.1.1.34). Catalysed by hydroxymethylglutaryl-CoA reductase (NADPH): hmgA3 (BN159_7954).
4. (R)-Mevalonate => (R)-5-Phosphomevalonate. ATP + (R)-Mevalonate <=> ADP + (R)-5-Phosphomevalonate (R02245, EC 2.7.1.36). Catalysed by mevalonate kinase: BN159_7950.
5. (R)-5-Phosphomevalonate => (R)-5-Diphosphomevalonate. ATP + (R)-5-Phosphomevalonate <=> ADP + (R)-5-Diphosphomevalonate (R03245, EC 2.7.4.2). Catalysed by phosphomevalonate kinase: BN159_7952.
6. (R)-5-Diphosphomevalonate => Isopentenyl diphosphate. ATP + (R)-5-Diphosphomevalonate <=> ADP + Orthophosphate + Isopentenyl diphosphate + CO2 (R01121, EC 4.1.1.33). Catalysed by diphosphomevalonate decarboxylase: BN159_7951.
7. Isopentenyl diphosphate <=> Dimethylallyl diphosphate. Reaction R01123 (idi, fni), as in step 8 of module M00096.

C10-C20 isoprenoid biosynthesis, bacteria (module M00364, complete in this genome)
1. Dimethylallyl diphosphate + Isopentenyl diphosphate => Geranyl diphosphate. Dimethylallyl diphosphate + Isopentenyl diphosphate <=> Diphosphate + Geranyl diphosphate (R01658, EC 2.5.1.1). Catalysed by geranylgeranyl diphosphate synthase, type I: BN159_1598, BN159_3127, BN159_7964, BN159_8277.
2. Geranyl diphosphate + Isopentenyl diphosphate => trans,trans-Farnesyl diphosphate. Geranyl diphosphate + Isopentenyl diphosphate <=> Diphosphate + trans,trans-Farnesyl diphosphate (R02003, EC 2.5.1.10). Catalysed by geranylgeranyl diphosphate synthase, type I: BN159_1598, BN159_3127, BN159_7964, BN159_8277.
3. trans,trans-Farnesyl diphosphate + Isopentenyl diphosphate => Geranylgeranyl diphosphate. trans,trans-Farnesyl diphosphate + Isopentenyl diphosphate <=> Diphosphate + Geranylgeranyl diphosphate (R02061, EC 2.5.1.29). Catalysed by geranylgeranyl diphosphate synthase, type I: BN159_1598, BN159_3127, BN159_7964, BN159_8277.

Further reactions
* trans-Anhydromevalonate 5-phosphate => Isopentenyl phosphate. trans-Anhydromevalonate 5-phosphate <=> Isopentenyl phosphate + CO2 (R12895, EC 4.1.1.126). Catalysed by flavin prenyltransferase: BN159_3894.
* Geranyl diphosphate + Isopentenyl diphosphate => 2-cis,6-trans-Farnesyl diphosphate. Geranyl diphosphate + Isopentenyl diphosphate <=> 2-cis,6-trans-Farnesyl diphosphate + Diphosphate (R08528, EC 2.5.1.68). Catalysed by short-chain Z-isoprenyl diphosphate synthase: uppS1 (BN159_3370), uppS2 (BN159_7965).
* 1-Hydroxy-2-methyl-2-butenyl 4-diphosphate => Dimethylallyl diphosphate. Dimethylallyl diphosphate + 2 Oxidized ferredoxin + H2O <=> 1-Hydroxy-2-methyl-2-butenyl 4-diphosphate + 2 Reduced ferredoxin + 2 H+ (R08210, EC 1.17.7.4). Catalysed by 4-hydroxy-3-methylbut-2-en-1-yl diphosphate reductase: ispH.
* trans,trans-Farnesyl diphosphate => di-trans,poly-cis-Undecaprenyl diphosphate. trans,trans-Farnesyl diphosphate + 8 Isopentenyl diphosphate <=> di-trans,poly-cis-Undecaprenyl diphosphate + 8 Diphosphate (R06447, EC 2.5.1.31). Catalysed by undecaprenyl diphosphate synthase: uppS1 (BN159_5803).

Compounds on the reference map, across all species
Pyruvate; Acetyl-CoA; D-Glyceraldehyde 3-phosphate; Isopentenyl diphosphate; Dimethylallyl diphosphate; Acetoacetyl-CoA; Geranyl diphosphate; Geranylgeranyl diphosphate; (S)-3-Hydroxy-3-methylglutaryl-CoA; (R)-Mevalonate; trans,trans-Farnesyl diphosphate; (R)-5-Phosphomevalonate; (2E,6E)-Farnesol; (R)-5-Diphosphomevalonate; all-trans-Hexaprenyl diphosphate; cis-1,4-Polyisoprene; 2-trans,6-trans-Farnesal; all-trans-Nonaprenyl diphosphate; all-trans-Octaprenyl diphosphate; all-trans-Heptaprenyl diphosphate; Protein C-terminal S-farnesyl-L-cysteine; di-trans,poly-cis-Undecaprenyl diphosphate; Protein C-terminal S-farnesyl-L-cysteine methyl ester; Phytyl diphosphate; ditrans,polycis-Polyprenyl diphosphate; Polyprenol; 2-C-Methyl-D-erythritol 4-phosphate; 4-(Cytidine 5'-diphospho)-2-C-methyl-D-erythritol; 2-Phospho-4-(cytidine 5'-diphospho)-2-C-methyl-D-erythritol; 1-Deoxy-D-xylulose 5-phosphate; 2-C-Methyl-D-erythritol 2,4-cyclodiphosphate; 1-Hydroxy-2-methyl-2-butenyl 4-diphosphate; Isoprene; 2-cis,6-trans-Farnesyl diphosphate; all-trans-Decaprenyl diphosphate; trans,octacis-Decaprenyl diphosphate; Farnesylcysteine; 2-cis,6-cis-Farnesyl diphosphate; tritrans,heptacis-Undecaprenyl diphosphate; trans,polycis-Polyprenyl diphosphate; S-Farnesyl protein; trans,trans-Farnesyl phosphate; Isopentenyl phosphate; (R)-Mevalonate 3-phosphate; (R)-Mevalonate 3,5-bisphosphate; trans-Anhydromevalonate 5-phosphate

Modules complete in this genome
* C10-C20 isoprenoid biosynthesis, bacteria (M00364)
* C10-C20 isoprenoid biosynthesis, archaea (M00365)
* C5 isoprenoid biosynthesis, mevalonate pathway (M00095)
* C5 isoprenoid biosynthesis, non-mevalonate pathway (M00096)

Related pathways
* Glycolysis / Gluconeogenesis; Ubiquinone and other terpenoid-quinone biosynthesis; Cysteine and methionine metabolism; Carotenoid biosynthesis; Sesquiterpenoid and triterpenoid biosynthesis
